Organism: Canis familiaris

Inferred computationally, by protein orthology, from the curated human pathway; names of forms and residue numbers follow that pathway's proteins.

Steps, following the curated links (steps without a link are placed after those that make their inputs):

Step 1: ST3GAL1-4 transfers sialic acid to the T antigen at the alpha 3 position
Equation: T antigens + CMP-Neu5Ac -> CMP + Sialyl-2,3 T antigens + H+
Location: Golgi lumen
Catalyst: ST3GAL1-4 [Golgi membrane], beta-D-galactosyl-(1->3)-N-acetyl-beta-D-galactosaminide alpha-2,3- sialyltransferase activity (EC 2.4.3.2)
Where:
  T antigens = any of T-antigen (MUC1), T-antigen (MUC13), T-antigen (MUC15), T-antigen (MUC16) homologue A0A8I3S4F5, T-antigen (MUC2) homologue A0A8I3N8Y6, T-antigen (MUC20), T-antigen (MUC4), T-antigen (MUC5B) homologue A0A8I3Q4X1, T-antigen (MUC6)
  T-antigen (MUC1): with O-(N-acetylamino)galactosyl-L-serine
  T-antigen (MUC13): with O-(N-acetylamino)galactosyl-L-serine
  T-antigen (MUC15): with O-(N-acetylamino)galactosyl-L-serine
  T-antigen (MUC16) homologue A0A8I3S4F5: with O-(N-acetylamino)galactosyl-L-serine
  T-antigen (MUC2) homologue A0A8I3N8Y6: with O-(N-acetylamino)galactosyl-L-serine
  T-antigen (MUC20): with O-(N-acetylamino)galactosyl-L-serine
  T-antigen (MUC4): with O-(N-acetylamino)galactosyl-L-serine
  T-antigen (MUC5B) homologue A0A8I3Q4X1: with O-(N-acetylamino)galactosyl-L-serine
  T-antigen (MUC6): with O-(N-acetylamino)galactosyl-L-serine
  CMP-Neu5Ac = CMP-N-acetyl-beta-neuraminate(2-)
  CMP = cytidine 5'-monophosphate(2-)
  Sialyl-2,3 T antigens = any of Sialyl-2,3 T-antigen (MUC1), Sialyl-2,3 T-antigen (MUC13), Sialyl-2,3 T-antigen (MUC15), Sialyl-2,3 T-antigen (MUC16) homologue A0A8I3S4F5, Sialyl-2,3 T-antigen (MUC2) homologue A0A8I3N8Y6, Sialyl-2,3 T-antigen (MUC20), Sialyl-2,3 T-antigen (MUC4), Sialyl-2,3 T-antigen (MUC5B) homologue A0A8I3Q4X1, Sialyl-2,3 T-antigen (MUC6)
  Sialyl-2,3 T-antigen (MUC1): with O-(N-acetylamino)galactosyl-L-serine
  Sialyl-2,3 T-antigen (MUC13): with O-(N-acetylamino)galactosyl-L-serine
  Sialyl-2,3 T-antigen (MUC15): with O-(N-acetylamino)galactosyl-L-serine
  Sialyl-2,3 T-antigen (MUC16) homologue A0A8I3S4F5: with O-(N-acetylamino)galactosyl-L-serine
  Sialyl-2,3 T-antigen (MUC2) homologue A0A8I3N8Y6: with O-(N-acetylamino)galactosyl-L-serine
  Sialyl-2,3 T-antigen (MUC20): with O-(N-acetylamino)galactosyl-L-serine
  Sialyl-2,3 T-antigen (MUC4): with O-(N-acetylamino)galactosyl-L-serine
  Sialyl-2,3 T-antigen (MUC5B) homologue A0A8I3Q4X1: with O-(N-acetylamino)galactosyl-L-serine
  Sialyl-2,3 T-antigen (MUC6): with O-(N-acetylamino)galactosyl-L-serine
  ST3GAL1-4 = any of ST3GAL1, ST3GAL2, ST3GAL3, ST3GAL4
Evidence (PubMed): 8920913, 8611500, 10504389, 8333853
Follows, from another pathway: C1GALT1 transfers Galactose to the Tn antigen forming Core 1 glycoproteins (T antigens)
Followed by: step 2

Step 2: ST6GALNAC3/4 transfers sialic acid to the sialyl T antigen to form the disialyl T antigen
Equation: Sialyl-2,3 T antigens + CMP-Neu5Ac -> Disialyl T antigens + CMP + H+
Location: Golgi lumen
Catalyst: ST6GALNAC3/4 [Golgi membrane], alpha-N-acetylneuraminyl-2,3-beta-galactosyl-1,3-N-acetyl-galactosaminide 6-alpha-sialyltransferase activity (EC 2.4.3.7)
Where:
  Disialyl T antigens = any of Disialyl T-antigen (MUC1), Disialyl T-antigen (MUC13), Disialyl T-antigen (MUC15), Disialyl T-antigen (MUC16) homologue A0A8I3S4F5, Disialyl T-antigen (MUC2) homologue A0A8I3N8Y6, Disialyl T-antigen (MUC20), Disialyl T-antigen (MUC4), Disialyl T-antigen (MUC5B) homologue A0A8I3Q4X1, Disialyl T-antigen (MUC6)
  Disialyl T-antigen (MUC1): with O-(N-acetylamino)galactosyl-L-serine
  Disialyl T-antigen (MUC13): with O-(N-acetylamino)galactosyl-L-serine
  Disialyl T-antigen (MUC15): with O-(N-acetylamino)galactosyl-L-serine
  Disialyl T-antigen (MUC16) homologue A0A8I3S4F5: with O-(N-acetylamino)galactosyl-L-serine
  Disialyl T-antigen (MUC2) homologue A0A8I3N8Y6: with O-(N-acetylamino)galactosyl-L-serine
  Disialyl T-antigen (MUC20): with O-(N-acetylamino)galactosyl-L-serine
  Disialyl T-antigen (MUC4): with O-(N-acetylamino)galactosyl-L-serine
  Disialyl T-antigen (MUC5B) homologue A0A8I3Q4X1: with O-(N-acetylamino)galactosyl-L-serine
  Disialyl T-antigen (MUC6): with O-(N-acetylamino)galactosyl-L-serine
  ST6GALNAC3/4 = any of ST6GALNAC4, ST6GALNAC3
Evidence (PubMed): 11062056

Step 3: ST6GALNAC2 transfers sialic acid to Core 1 mucins
Equation: T antigens + CMP-Neu5Ac -> Sialyl-2,6 T antigens + CMP + H+
Location: Golgi lumen
Catalyst: ST6GALNAC2 [Golgi membrane], sialyltransferase activity (EC 2.4.99)
Where:
  Sialyl-2,6 T antigens = any of Sialyl T-antigen (MUC1), Sialyl T-antigen (MUC13), Sialyl T-antigen (MUC15), Sialyl T-antigen (MUC16) homologue A0A8I3S4F5, Sialyl T-antigen (MUC2) homologue A0A8I3N8Y6, Sialyl T-antigen (MUC20), Sialyl T-antigen (MUC4), Sialyl T-antigen (MUC5B) homologue A0A8I3Q4X1, Sialyl T-antigen (MUC6)
  Sialyl T-antigen (MUC1): with O-(N-acetylamino)galactosyl-L-serine
  Sialyl T-antigen (MUC13): with O-(N-acetylamino)galactosyl-L-serine
  Sialyl T-antigen (MUC15): with O-(N-acetylamino)galactosyl-L-serine
  Sialyl T-antigen (MUC16) homologue A0A8I3S4F5: with O-(N-acetylamino)galactosyl-L-serine
  Sialyl T-antigen (MUC2) homologue A0A8I3N8Y6: with O-(N-acetylamino)galactosyl-L-serine
  Sialyl T-antigen (MUC20): with O-(N-acetylamino)galactosyl-L-serine
  Sialyl T-antigen (MUC4): with O-(N-acetylamino)galactosyl-L-serine
  Sialyl T-antigen (MUC5B) homologue A0A8I3Q4X1: with O-(N-acetylamino)galactosyl-L-serine
  Sialyl T-antigen (MUC6): with O-(N-acetylamino)galactosyl-L-serine
Evidence (PubMed): 10742600
Follows, from another pathway: C1GALT1 transfers Galactose to the Tn antigen forming Core 1 glycoproteins (T antigens)

Step 4: ST6GAL1 transfers sialic acid to Tn antigens to form sTn antigens
Equation: CMP-Neu5Ac + Tn antigens -> CMP + H+ + Sialyl Tn antigens
Location: Golgi lumen
Catalyst: ST6GAL1 [Golgi membrane], beta-galactoside alpha-2,6-sialyltransferase activity (EC 2.4.3.1)
Where:
  Tn antigens = any of GalNAc-MUC1(24-1255), GalNAc-MUC13, GalNAc-MUC15, GalNAc-MUC16 homologue A0A8I3S4F5, GalNAc-MUC2 homologue A0A8I3N8Y6, GalNAc-MUC20, GalNAc-MUC4(29-4687), GalNAc-MUC5B(26-5703) homologue A0A8I3Q4X1, GalNAc-MUC6(23-2439)
  GalNAc-MUC1(24-1255): with O-(N-acetylamino)galactosyl-L-serine
  GalNAc-MUC13: with O-(N-acetylamino)galactosyl-L-serine
  GalNAc-MUC15: with O-(N-acetylamino)galactosyl-L-serine
  GalNAc-MUC16 homologue A0A8I3S4F5: with O-(N-acetylamino)galactosyl-L-serine
  GalNAc-MUC2 homologue A0A8I3N8Y6: with O-(N-acetylamino)galactosyl-L-serine
  GalNAc-MUC20: with O-(N-acetylamino)galactosyl-L-serine
  GalNAc-MUC4(29-4687): with O-(N-acetylamino)galactosyl-L-serine
  GalNAc-MUC5B(26-5703) homologue A0A8I3Q4X1: with O-(N-acetylamino)galactosyl-L-serine
  GalNAc-MUC6(23-2439): with O-(N-acetylamino)galactosyl-L-serine
  Sialyl Tn antigens = any of Sialyl Tn antigen (MUC1), Sialyl Tn antigen (MUC13), Sialyl Tn antigen (MUC15), Sialyl Tn antigen (MUC16) homologue A0A8I3S4F5, Sialyl Tn antigen (MUC2) homologue A0A8I3N8Y6, Sialyl Tn antigen (MUC20), Sialyl Tn antigen (MUC4), Sialyl Tn antigen (MUC5B) homologue A0A8I3Q4X1, Sialyl Tn antigen (MUC6)
  Sialyl Tn antigen (MUC1): with O-(N-acetylamino)galactosyl-L-serine
  Sialyl Tn antigen (MUC13): with O-(N-acetylamino)galactosyl-L-serine
  Sialyl Tn antigen (MUC15): with O-(N-acetylamino)galactosyl-L-serine
  Sialyl Tn antigen (MUC16) homologue A0A8I3S4F5: with O-(N-acetylamino)galactosyl-L-serine
  Sialyl Tn antigen (MUC2) homologue A0A8I3N8Y6: with O-(N-acetylamino)galactosyl-L-serine
  Sialyl Tn antigen (MUC20): with O-(N-acetylamino)galactosyl-L-serine
  Sialyl Tn antigen (MUC4): with O-(N-acetylamino)galactosyl-L-serine
  Sialyl Tn antigen (MUC5B) homologue A0A8I3Q4X1: with O-(N-acetylamino)galactosyl-L-serine
  Sialyl Tn antigen (MUC6): with O-(N-acetylamino)galactosyl-L-serine
Evidence (PubMed): 2373995, 33792183, 15466199, 16319059
Follows, from another pathway: Addition of GalNAc to mucins to form the Tn antigen

Genes (17): A0A8I3MXI4, A0A8I3N8Y6, A0A8I3Q4X1, A0A8I3S4F5, MUC1, MUC13, MUC15, MUC20, MUC4, ST3GAL1, ST3GAL2, ST3GAL3, ST3GAL4, ST6GAL1, ST6GALNAC2, ST6GALNAC3, ST6GALNAC4

These steps make up the pathway: Termination of O-glycan biosynthesis
Reactome R-CFA-977068; GO: protein O-linked glycosylation via N-acetylgalactosamine (GO:0016266)

Part of: O-linked glycosylation of mucins

Evidence (PubMed): 20301246